Organism: Ignatzschineria ureiclastica. Proteins placed by automatic annotation (unreviewed entries).

Sub-pathway: UDP-N-acetyl-alpha-D-glucosamine from N-acetyl-alpha-D-glucosamine 1-phosphate
Step 1 of 1: UDP-N-acetylglucosamine diphosphorylase (EC 2.7.7.23); glucosamine-1-phosphate N-acetyltransferase (EC 2.3.1.157). Genes: glmU (DC083_04510, A0A2U2AEU0)
  N-acetyl-alpha-D-glucosamine 1-phosphate + UTP + H(+) = UDP-N-acetyl-alpha-D-glucosamine + diphosphate [RHEA:13509]
  alpha-D-glucosamine 1-phosphate + acetyl-CoA = N-acetyl-alpha-D-glucosamine 1-phosphate + CoA + H(+) [RHEA:13725]

Pathway: UDP-N-acetyl-alpha-D-glucosamine biosynthesis (nucleotide-sugar biosynthesis) in Ignatzschineria ureiclastica.
